Pathway: Purine metabolism - Methylophilus medardicus
KEGG pathway mmec00230
Organism: Methylophilus medardicus (Prokaryotes > Bacteria > Betaproteobacteria > Methylophilus)
Projected from a reference pathway through KEGG orthologs, so not all of it need apply to this organism.
Only part of this genome's gene assignments is listed here.
Class: Metabolism > Nucleotide metabolism

De novo purine biosynthesis, PRPP + glutamine => IMP (module M00048, complete in this genome)
(1) 5-Phospho-alpha-D-ribose 1-diphosphate + L-Glutamine => 5-Phosphoribosylamine. 5-Phosphoribosylamine + Diphosphate + L-Glutamate <=> L-Glutamine + 5-Phospho-alpha-D-ribose 1-diphosphate + H2O (R01072, EC 2.4.2.14). Catalysed by amidophosphoribosyltransferase: purF (FIU01_06670).
(2) 5-Phosphoribosylamine => 5'-Phosphoribosylglycinamide. ATP + 5-Phosphoribosylamine + Glycine <=> ADP + Orthophosphate + 5'-Phosphoribosylglycinamide (R04144, EC 6.3.4.13). Catalysed by phosphoribosylamine---glycine ligase: purD (FIU01_01940).
(3) 5'-Phosphoribosylglycinamide => 5'-Phosphoribosyl-N-formylglycinamide. Reaction R04325 or R06974.
(4) 5'-Phosphoribosyl-N-formylglycinamide => 2-(Formamido)-N1-(5'-phosphoribosyl)acetamidine. ATP + 5'-Phosphoribosyl-N-formylglycinamide + L-Glutamine + H2O <=> ADP + Orthophosphate + 2-(Formamido)-N1-(5'-phosphoribosyl)acetamidine + L-Glutamate (R04463, EC 6.3.5.3). Catalysed by phosphoribosylformylglycinamidine synthase: purL (FIU01_03595).
(5) 2-(Formamido)-N1-(5'-phosphoribosyl)acetamidine => Aminoimidazole ribotide. ATP + 2-(Formamido)-N1-(5'-phosphoribosyl)acetamidine <=> ADP + Orthophosphate + Aminoimidazole ribotide (R04208, EC 6.3.3.1). Catalysed by phosphoribosylformylglycinamidine cyclo-ligase: purM (FIU01_11395).
(6) Aminoimidazole ribotide => 5-Carboxyamino-1-(5-phospho-D-ribosyl)imidazole. Reaction R07404.
(7) 5-Carboxyamino-1-(5-phospho-D-ribosyl)imidazole <=> 1-(5-Phospho-D-ribosyl)-5-amino-4-imidazolecarboxylate (R07405, EC 5.4.99.18). Catalysed by 5-(carboxyamino)imidazole ribonucleotide mutase: purE (FIU01_02615).
(8) 1-(5-Phospho-D-ribosyl)-5-amino-4-imidazolecarboxylate <=> 1-(5'-Phosphoribosyl)-5-amino-4-(N-succinocarboxamide)-imidazole. Reaction R04591.
(9) 1-(5'-Phosphoribosyl)-5-amino-4-(N-succinocarboxamide)-imidazole <=> 1-(5'-Phosphoribosyl)-5-amino-4-imidazolecarboxamide. 1-(5'-Phosphoribosyl)-5-amino-4-(N-succinocarboxamide)-imidazole <=> Fumarate + 1-(5'-Phosphoribosyl)-5-amino-4-imidazolecarboxamide (R04559, EC 4.3.2.2). Catalysed by adenylosuccinate lyase: purB (FIU01_07535).
(10) 1-(5'-Phosphoribosyl)-5-amino-4-imidazolecarboxamide => 1-(5'-Phosphoribosyl)-5-formamido-4-imidazolecarboxamide. 10-Formyltetrahydrofolate + 1-(5'-Phosphoribosyl)-5-amino-4-imidazolecarboxamide <=> Tetrahydrofolate + 1-(5'-Phosphoribosyl)-5-formamido-4-imidazolecarboxamide (R04560, EC 2.1.2.3). Catalysed by phosphoribosylaminoimidazolecarboxamide formyltransferase / IMP cyclohydrolase: purH (FIU01_01945).
(11) 1-(5'-Phosphoribosyl)-5-formamido-4-imidazolecarboxamide <=> IMP. IMP + H2O <=> 1-(5'-Phosphoribosyl)-5-formamido-4-imidazolecarboxamide (R01127, EC 3.5.4.10). Catalysed by phosphoribosylaminoimidazolecarboxamide formyltransferase / IMP cyclohydrolase: purH.

Adenine ribonucleotide biosynthesis, IMP => ADP,ATP (module M00049, complete in this genome)
(1) IMP => N6-(1,2-Dicarboxyethyl)-AMP. GTP + IMP + L-Aspartate <=> GDP + Orthophosphate + N6-(1,2-Dicarboxyethyl)-AMP (R01135, EC 6.3.4.4). Catalysed by adenylosuccinate synthase: FIU01_05575.
(2) N6-(1,2-Dicarboxyethyl)-AMP => AMP. N6-(1,2-Dicarboxyethyl)-AMP <=> Fumarate + AMP (R01083, EC 4.3.2.2). Catalysed by adenylosuccinate lyase: purB.
(3) AMP <=> ADP. Reaction R00127 or R00333.
(4) ADP <=> ATP. Reaction R00331.

Adenine ribonucleotide degradation, AMP => Urate (module M00958, partly present)
(1) AMP => IMP. Reaction R00181.
(2) IMP => Inosine. IMP + H2O <=> Inosine + Orthophosphate (R01126, EC 3.1.3.5). Catalysed by 5'/3'-nucleotidase: surE (FIU01_07570).
(3) From the substrate of step 1: AMP => Adenosine. AMP + H2O <=> Adenosine + Orthophosphate (R00183, EC 3.1.3.5). Catalysed by 5'/3'-nucleotidase: surE.
(4) Adenosine => Inosine. Adenosine + H2O <=> Inosine + Ammonia (R01560, EC 3.5.4.4). Catalysed by purine-nucleoside/S-methyl-5'-thioadenosine phosphorylase / adenosine deaminase: pgeF (FIU01_05505).
(5) Inosine <=> Hypoxanthine. Inosine + Orthophosphate <=> Hypoxanthine + alpha-D-Ribose 1-phosphate (R01863, EC 2.4.2.1). Catalysed by purine-nucleoside/S-methyl-5'-thioadenosine phosphorylase / adenosine deaminase: pgeF.
(6) Hypoxanthine => Xanthine. Reaction R01768 or R01769.
(7) Xanthine => Urate. Reaction R02103 or R02107.

Guanine ribonucleotide biosynthesis, IMP => GDP,GTP (module M00050, partly present)
(1) IMP => Xanthosine 5'-phosphate. IMP + NAD+ + H2O <=> Xanthosine 5'-phosphate + NADH + H+ (R01130, EC 1.1.1.205). Catalysed by IMP dehydrogenase: guaB (FIU01_05150).
(2) Xanthosine 5'-phosphate => GMP. ATP + Xanthosine 5'-phosphate + Ammonia <=> AMP + Diphosphate + GMP (R01230, EC 6.3.5.2). Catalysed by GMP synthase (glutamine-hydrolysing): guaA (FIU01_05145). Alternatively: ATP + Xanthosine 5'-phosphate + L-Glutamine + H2O <=> AMP + Diphosphate + GMP + L-Glutamate (R01231, EC 6.3.5.2). Catalysed by GMP synthase (glutamine-hydrolysing): guaA.
(3) GMP <=> GDP. Reaction R00332.
(4) GDP <=> GTP. Reaction R00330.

Guanine ribonucleotide degradation, GMP => Urate (module M00959, partly present)
(1) GMP => Guanosine. GMP + H2O <=> Guanosine + Orthophosphate (R01227, EC 3.1.3.5). Catalysed by 5'/3'-nucleotidase: surE.
(2) Guanosine <=> Guanine. Guanosine + Orthophosphate <=> Guanine + alpha-D-Ribose 1-phosphate (R02147, EC 2.4.2.1). Catalysed by purine-nucleoside/S-methyl-5'-thioadenosine phosphorylase / adenosine deaminase: pgeF.
(3) Guanine => Xanthine. Reaction R01676.
(4) Xanthine => Urate. Reaction R02103 or R02107.

Further reactions
* 5-Hydroxyisourate => 5-Hydroxy-2-oxo-4-ureido-2,5-dihydro-1H-imidazole-5-carboxylate. 5-Hydroxyisourate + H2O <=> 5-Hydroxy-2-oxo-4-ureido-2,5-dihydro-1H-imidazole-5-carboxylate (R06601, EC 3.5.2.17). Catalysed by 5-hydroxyisourate hydrolase: uraH (FIU01_11030).
* Hypoxanthine => IMP. IMP + Diphosphate <=> Hypoxanthine + 5-Phospho-alpha-D-ribose 1-diphosphate (R01132, EC 2.4.2.8). Catalysed by hypoxanthine phosphoribosyltransferase: FIU01_05095.
* dAMP <=> Deoxyadenosine. dAMP + H2O <=> Deoxyadenosine + Orthophosphate (R02088, EC 3.1.3.5). Catalysed by 5'/3'-nucleotidase: surE.
* Adenosine <=> Adenine. Adenosine + Orthophosphate <=> Adenine + alpha-D-Ribose 1-phosphate (R01561, EC 2.4.2.1). Catalysed by purine-nucleoside/S-methyl-5'-thioadenosine phosphorylase / adenosine deaminase: pgeF.
* Xanthine => Xanthosine 5'-phosphate. Xanthosine 5'-phosphate + Diphosphate <=> Xanthine + 5-Phospho-alpha-D-ribose 1-diphosphate (R02142, EC 2.4.2.8). Catalysed by hypoxanthine phosphoribosyltransferase: FIU01_05095.
* Xanthosine 5'-phosphate => Xanthosine. Xanthosine 5'-phosphate + H2O <=> Xanthosine + Orthophosphate (R02719, EC 3.1.3.5). Catalysed by 5'/3'-nucleotidase: surE.
* Urea => HCO3- + Ammonia. Urea + 2 H2O <=> HCO3- + 2 Ammonia (R13420, EC 3.5.1.5). Catalysed by urease subunit alpha: ureC (FIU01_03300).
* ADP => dADP. dADP + Thioredoxin disulfide + H2O <=> Thioredoxin + ADP (R02017, EC 1.17.4.1). Catalysed by ribonucleoside-diphosphate reductase beta chain: nrdB (FIU01_08450).
* Guanine => GMP. GMP + Diphosphate <=> Guanine + 5-Phospho-alpha-D-ribose 1-diphosphate (R01229, EC 2.4.2.8). Catalysed by hypoxanthine phosphoribosyltransferase: FIU01_05095.
* GDP => dGDP. dGDP + Thioredoxin disulfide + H2O <=> GDP + Thioredoxin (R02019, EC 1.17.4.1). Catalysed by ribonucleoside-diphosphate reductase beta chain: nrdB.
* dGTP => dGMP. dGTP + H2O <=> dGMP + Diphosphate (R01855, EC 3.6.1.-). Catalysed by XTP/dITP diphosphohydrolase: rdgB (FIU01_00135).
* dGMP <=> Deoxyguanosine. dGMP + H2O <=> Deoxyguanosine + Orthophosphate (R01968, EC 3.1.3.5). Catalysed by 5'/3'-nucleotidase: surE.
* N6-Succino-2-amino-2'-deoxyadenylate => dZMP. N6-Succino-2-amino-2'-deoxyadenylate <=> dZMP + Fumarate (R12851, EC 4.3.2.2). Catalysed by adenylosuccinate lyase: purB.
* GTP => Guanosine 3'-diphosphate 5'-triphosphate. ATP + GTP <=> AMP + Guanosine 3'-diphosphate 5'-triphosphate (R00429, EC 2.7.6.5). Catalysed by GTP diphosphokinase / guanosine-3',5'-bis(diphosphate) 3'-diphosphatase: FIU01_00080.
* Guanosine 3',5'-bis(diphosphate) <=> GDP. Guanosine 3',5'-bis(diphosphate) + H2O <=> GDP + Diphosphate (R00336, EC 3.1.7.2). Catalysed by GTP diphosphokinase / guanosine-3',5'-bis(diphosphate) 3'-diphosphatase: FIU01_00080.
* ITP => IMP. ITP + H2O <=> IMP + Diphosphate (R00720, EC 3.6.1.66). Catalysed by XTP/dITP diphosphohydrolase: rdgB.
* ADP-ribose => D-Ribose 5-phosphate. ADP-ribose + H2O <=> AMP + D-Ribose 5-phosphate (R01054, EC 3.6.1.13, 3.6.1.-). Catalysed by ADP-ribose diphosphatase: FIU01_03930.
* XTP => Xanthosine 5'-phosphate. XTP + H2O <=> Xanthosine 5'-phosphate + Diphosphate (R02720, EC 3.6.1.66). Catalysed by XTP/dITP diphosphohydrolase: rdgB.
* dITP => 2'-Deoxyinosine 5'-phosphate. dITP + H2O <=> 2'-Deoxyinosine 5'-phosphate + Diphosphate (R03531, EC 3.6.1.66). Catalysed by XTP/dITP diphosphohydrolase: rdgB.
* 3'-AMP => Adenosine. 3'-AMP + H2O <=> Adenosine + Orthophosphate (R01562, EC 3.1.3.6). Catalysed by 5'/3'-nucleotidase: surE.
* Guanosine 3'-phosphate => Guanosine. Guanosine 3'-phosphate + H2O <=> Guanosine + Orthophosphate (R02148, EC 3.1.3.6). Catalysed by 5'/3'-nucleotidase: surE.
* Sulfate => Adenylyl sulfate. ATP + Sulfate <=> Diphosphate + Adenylyl sulfate (R00529, EC 2.7.7.4). Catalysed by sulfate adenylyltransferase subunit 1: cysN (FIU01_04590); sulfate adenylyltransferase subunit 2: cysD (FIU01_04595).

Modules complete in this genome
* De novo purine biosynthesis, PRPP + glutamine => IMP (M00048)
* Adenine ribonucleotide biosynthesis, IMP => ADP,ATP (M00049)
